Complex: Ribosome
Organism: Homo sapiens
Complex Portal accession: CPX-26334

Components:
1. NVL (Nuclear valosin-containing protein-like, UniProt O15381)
2. DHX15 (ATP-dependent RNA helicase DHX15, UniProt O43143)
3. MRPS14 (Small ribosomal subunit protein uS14m, UniProt O60783)
4. RPL13A (Large ribosomal subunit protein uL13, UniProt P40429)
5. RPL27A (Large ribosomal subunit protein uL15, UniProt P46776)
6. RPL28 (Large ribosomal subunit protein eL28, UniProt P46779)
7. MRPL19 (Large ribosomal subunit protein bL19m, UniProt P49406)
8. RPS3A (Small ribosomal subunit protein eS1, UniProt P61247)
9. RPS18 (Small ribosomal subunit protein uS13, UniProt P62269)
10. RPS13 (Small ribosomal subunit protein uS15, UniProt P62277)
11. RPL7A (Large ribosomal subunit protein eL8, UniProt P62424)
12. RPL11 (Large ribosomal subunit protein uL5, UniProt P62913)
13. RPL38 (Large ribosomal subunit protein eL38, UniProt P63173)
14. PRR3 (Proline-rich protein 3, UniProt P79522)
15. MRPS9 (Small ribosomal subunit protein uS9m, UniProt P82933)
16. RPL19 (Large ribosomal subunit protein eL19, UniProt P84098)
17. RPL6 (Large ribosomal subunit protein eL6, UniProt Q02878)
18. RPL18 (Large ribosomal subunit protein eL18, UniProt Q07020)
19. RRS1 (Ribosome biogenesis regulatory protein homolog, UniProt Q15050)
20. RPL7L1 (Ribosomal protein uL30-like, UniProt Q6DKI1)
21. LIN28B (Protein lin-28 homolog B, UniProt Q6ZN17)
22. KRI1 (Protein KRI1 homolog, UniProt Q8N9T8)
23. MRPS31 (Small ribosomal subunit protein mS31, UniProt Q92665)
24. MRPL20 (Large ribosomal subunit protein bL20m, UniProt Q9BYC9)
25. REXO4 (RNA exonuclease 4, UniProt Q9GZR2)
26. MRPL46 (Large ribosomal subunit protein mL46, UniProt Q9H2W6)
27. NOC2L (Nucleolar complex protein 2 homolog, UniProt Q9Y3T9)

Evidence: machine learning method evidence used in automatic assertion (ECO:0008004)
References: PMID 34819669